Organism: Pseudoduganella dura. Proteins placed by automatic annotation (unreviewed entries).

Sub-pathway: L-tryptophan from chorismate
Step 1 of 5: anthranilate synthase (EC 4.1.3.27). Genes: trpE (GJV26_09975, A0A6I3XES6)
  chorismate + L-glutamine = anthranilate + pyruvate + L-glutamate + H(+) [RHEA:21732]
Step 2 of 5: anthranilate phosphoribosyltransferase (EC 2.4.2.18). Genes: trpD (GJV26_09985, A0A6I3XM54)
  N-(5-phospho-beta-D-ribosyl)anthranilate + diphosphate = 5-phospho-alpha-D-ribose 1-diphosphate + anthranilate [RHEA:11768]
Step 3 of 5: phosphoribosylanthranilate isomerase (EC 5.3.1.24). Genes: trpF (GJV26_20760, A0A6I3XEL0)
  N-(5-phospho-beta-D-ribosyl)anthranilate = 1-(2-carboxyphenylamino)-1-deoxy-D-ribulose 5-phosphate [RHEA:21540]
Step 4 of 5: indole-3-glycerol-phosphate synthase (EC 4.1.1.48). Genes: trpC (GJV26_09995, A0A6I3X904)
  1-(2-carboxyphenylamino)-1-deoxy-D-ribulose 5-phosphate + H(+) = (1S,2R)-1-C-(indol-3-yl)glycerol 3-phosphate + CO2 + H2O [RHEA:23476]
Step 5 of 5: tryptophan synthase (EC 4.2.1.20). Genes: trpA (GJV26_20770, A0A6I3XEK3), trpB (GJV26_20765, A0A6I3XQR9)
  (1S,2R)-1-C-(indol-3-yl)glycerol 3-phosphate + L-serine = D-glyceraldehyde 3-phosphate + L-tryptophan + H2O [RHEA:10532]

Pathway: L-tryptophan biosynthesis (amino-acid biosynthesis) in Pseudoduganella dura.
